Organism: Flavobacterium salmonis. Proteins placed by automatic annotation (unreviewed entries).

Sub-pathway: pyridoxine 5'-phosphate from D-erythrose 4-phosphate
Step 3 of 5: phosphoserine transaminase (EC 2.6.1.52). Genes: serC (FLAT13_04964, A0A6V6ZCL7)
  4-(phosphooxy)-L-threonine + 2-oxoglutarate = (R)-3-hydroxy-2-oxo-4-phosphooxybutanoate + L-glutamate [RHEA:16573]
  O-phospho-L-serine + 2-oxoglutarate = 3-phosphooxypyruvate + L-glutamate [RHEA:14329]
Step 5 of 5: pyridoxine 5'-phosphate synthase (EC 2.6.99.2). Genes: pdxJ (FLAT13_01313, A0A6V6YT35)
  3-amino-2-oxopropyl phosphate + 1-deoxy-D-xylulose 5-phosphate = pyridoxine 5'-phosphate + phosphate + 2 H2O + H(+) [RHEA:15265]

Pathway: pyridoxine 5'-phosphate biosynthesis (cofactor biosynthesis) in Flavobacterium salmonis.
